Aminobenzoate degradation in Enterobacter huaxiensis
Subsystem of 2494702.15 (emmamglass/ProbioticsAndWomensHealth), a genome-scale metabolic model of Enterobacter huaxiensis. It holds 9 reactions and 15 genes.
The model file names no subsystems; reactions are grouped by the subsystem or pathway that their identifiers have in BiGG, VMH, KEGG or MetaCyc, so a group may be only a fragment of its pathway.
Identifiers like lagg:B0E33_10030 are KEGG genes, often of other species, which seem to stand in for this genome's matching genes.

reaction | equation | compartment | EC | gene rule | PMID
rxn03869_c: Acylamide aminohydrolase | Benzamide + H2O => Benzoate + NH3 | cytosol | 3.5.1.4 | lagg:B0E33_10030 or lxl:KDY119_03100 | -
rxn03969_c: vanillin:NAD oxidoreductase | Vanillin + H2O + NAD <=> Vanillate + NADH + 2 H+ | cytosol | 1.2.1.67 | pstg:E8M01_18255 or phr:C6569_00880 | -
rxn03586_c: vanillate:oxygen oxidoreductase (demethylating) | NADH + O2 + H+ + Vanillate => Protocatechuate + H2O + NAD + Formaldehyde | cytosol | 1.14.13.82 | lni:CWR52_04310 or mesw:A9K65_014270 | -
rxn01034_c: Benzoyl phosphate phosphohydrolase | Benzoyl phosphate + H2O => Phosphate + H+ + Benzoate | cytosol | 3.6.1.7 | esh:C1N69_07795 or pecq:AD017_30410 | -
rxn00921_c: 4-Hydroxybenzoate Carboxy-Lyase (Phenol-Forming) | 4-Hydroxybenzoate + H+ => Phenol + CO2 | cytosol | 4.1.1.61 | ecle:ECNIH2_18100 or ern:BFV67_17435 or enl:A3UG_17945 or lee:DVA44_06845 | -
rxn07541_c: rxn07541 | o-Nitrobenzoate + 2 NADPH + 2 H+ <=> o-Hydroxylaminobenzoate + H2O + 2 NADP | cytosol | 1.7.1.- | ag:BAF56676 | -
rxn07479_c: (S)-2-Hydroxy-2-Phenylacetate:Acceptor 2-Oxidoreductase | (S)-Mandelate + FMN <=> Benzoylformate + FMNH2 | cytosol | 1.1.99.31 | bhm:D558_0941 | -
rxn01294_c: Benzoylformate Carboxy-Lyase (Benzaldehyde-Forming) | Benzoylformate + H+ => Benzaldehyde + CO2 | cytosol | 4.1.1.7 | eau:DI57_12945 | -
rxn01933_c: 4-Hydroxybenzoylformate carboxy-lyase | 4-Hydroxybenzoylformate + H+ => p-Hydroxybenzaldehyde + CO2 | cytosol | 4.1.1.7 | eau:DI57_12945 | -

Genes: lagg:B0E33_10030, lxl:KDY119_03100, pstg:E8M01_18255, phr:C6569_00880, esh:C1N69_07795, pecq:AD017_30410, ecle:ECNIH2_18100, ern:BFV67_17435, enl:A3UG_17945, lee:DVA44_06845, ag:BAF56676, bhm:D558_0941, lni:CWR52_04310, mesw:A9K65_014270, eau:DI57_12945